Caprolactam degradation - Nocardioides bizhenqiangii
KEGG pathway nbi00930
Organism: Nocardioides bizhenqiangii (Prokaryotes > Bacteria > Actinomycetota > Nocardioides)
Genes are placed on KEGG's reference pathway by orthology. The organism may not use every step.
Only part of this genome's gene assignments is listed here.
Class: Metabolism > Xenobiotics biodegradation and metabolism

[Reactions]
5-Carboxy-2-pentenoyl-CoA => (3S)-3-Hydroxyadipyl-CoA. 5-Carboxy-2-pentenoyl-CoA + H2O <=> (3S)-3-Hydroxyadipyl-CoA (R06942, EC 4.2.1.17). Catalysed by enoyl-CoA hydratase: SHK19_07955, SHK19_12295, SHK19_15775; 3-hydroxyacyl-CoA dehydrogenase / enoyl-CoA hydratase / 3-hydroxybutyryl-CoA epimerase: SHK19_00370.
(3S)-3-Hydroxyadipyl-CoA => 3-Oxoadipyl-CoA. (3S)-3-Hydroxyadipyl-CoA + NAD+ <=> 3-Oxoadipyl-CoA + NADH + H+ (R06941, EC 1.1.1.35). Catalysed by 3-hydroxyacyl-CoA dehydrogenase / enoyl-CoA hydratase / 3-hydroxybutyryl-CoA epimerase: SHK19_00370.
Cyclohexane => Cyclohexanol. Cyclohexane + Oxygen + NADH + H+ <=> Cyclohexanol + NAD+ + H2O (R06945, EC 1.14.15.3). Catalysed by alkane 1-monooxygenase: SHK19_00315.
